Phenylacetate degradation in Azospirillum lipoferum 4B

Class: Aromatic compound metabolism. Proteins placed by automatic annotation (unreviewed entries).

Member: phenylacetate--CoA ligase (EC 6.2.1.30). Genes: paaK (AZOLI_p40257, G7ZH07)
  2-phenylacetate + ATP + CoA = phenylacetyl-CoA + AMP + diphosphate [RHEA:20956]
